Guanine degradation in Toxostoma redivivum

Class: Purine metabolism. Proteins placed by automatic annotation (unreviewed entries).

Sub-pathway: xanthine from guanine
Step 1 of 1: guanine deaminase (EC 3.5.4.3). Genes: Gda (TOXRED_R07405, A0A7K5IPB6)
  guanine + H2O + H(+) = xanthine + NH4(+) [RHEA:14665]
